A KEGG organism pathway
Organism: Trachymyrmex cornetzi (Eukaryotes > Animals > Insects > Hymenoptera)
The steps and any description are KEGG's general ones. This genome's genes are matched to them by orthology.
Only part of this genome's gene assignments is listed here.

Reaction sequence 1 (genes listed for only part of it):
1) [Protein]-L-serine => (Xyl)1 (Ser)1. UDP-D-xylose + [Protein]-L-serine <=> UDP + G00154 (R05925, EC 2.4.2.26). Catalysed by protein xylosyltransferase: oxt (108760951).
2) (Xyl)1 (Ser)1 => (Gal)1 (Xyl)1 (Ser)1. UDP-D-galactose + G00154 <=> UDP + G00155 (R05926, EC 2.4.1.133). Catalysed by xylosylprotein 4-beta-galactosyltransferase: beta4GalT7 (108767958).
3) (Gal)1 (Xyl)1 (Ser)1 => (Gal)2 (Xyl)1 (Ser)1. Reaction R05927.
4) (Gal)2 (Xyl)1 (Ser)1 => (Gal)2 (GlcA)1 (Xyl)1 (Ser)1. UDP-D-glucuronate + G00156 <=> UDP + G00157 (R05928, EC 2.4.1.135). Catalysed by galactosylgalactosylxylosylprotein 3-beta-glucuronosyltransferase 3: GlcAT-I (108766340).

Reaction sequence 2 (genes listed for only part of it):
1) (Gal)2 (GlcA)1 (Xyl)1 (Ser)1 => (Gal)2 (GalNAc)1 (GlcA)1 (Xyl)1 (Ser)1. Reaction R05929.
2) (Gal)2 (GalNAc)1 (GlcA)1 (Xyl)1 (Ser)1 => (Gal)2 (GalNAc)1 (GlcA)2 (Xyl)1 (Ser)1. UDP-D-glucuronate + G00158 <=> UDP + G00159 (R05931, EC 2.4.1.226). Catalysed by chondroitin polymerizing factor: Chpf (108764252); chondroitin sulfate synthase: Chsy (108764766).
3) (Gal)2 (GalNAc)1 (GlcA)2 (Xyl)1 (Ser)1 => (Gal)2 (GalNAc)2 (GlcA)2 (Xyl)1 (Ser)1. UDP-N-acetyl-D-galactosamine + G00159 <=> UDP + G00160 (R05932, EC 2.4.1.175). Catalysed by chondroitin polymerizing factor: Chpf; chondroitin sulfate synthase: Chsy.

Other genes on the map:
* 108763837: carbohydrate sulfotransferase 11-like [K01017; EC 2.8.2.5]

This pathway is Glycosaminoglycan biosynthesis - chondroitin sulfate / dermatan sulfate - Trachymyrmex cornetzi.
KEGG pathway tcz00532
Class: Metabolism > Glycan biosynthesis and metabolism
